Predicted complex B4GALNT1-CLSTN1-CNTNAP3
Organism: Homo sapiens
Complex Portal accession: CPX-10916

Components:
CLSTN1 (Calsyntenin-1, UniProt O94985)
B4GALNT1 (Beta-1,4 N-acetylgalactosaminyltransferase 1, UniProt Q00973)
CNTNAP3 (Contactin-associated protein-like 3, UniProt Q9BZ76)

hu.MAP: huMAP3_08661.1
Evidence: machine learning method evidence used in automatic assertion (ECO:0008004)